L-lysine biosynthesis via DAP pathway in Mangrovibacillus cuniculi

Class: Amino-acid biosynthesis. Proteins placed by automatic annotation (unreviewed entries).

Sub-pathway: (S)-tetrahydrodipicolinate from L-aspartate
Step 1 of 4: aspartate kinase (EC 2.7.2.4). Genes: G8O30_09360 (A0A7S8CBZ2)
  L-aspartate + ATP = 4-phospho-L-aspartate + ADP [RHEA:23776]
Step 2 of 4: aspartate-semialdehyde dehydrogenase (EC 1.2.1.11). Genes: asd (G8O30_05150, A0A7S8CAI0)
  L-aspartate 4-semialdehyde + phosphate + NADP(+) = 4-phospho-L-aspartate + NADPH + H(+) [RHEA:24284]
Step 3 of 4: 4-hydroxy-tetrahydrodipicolinate synthase (EC 4.3.3.7). Genes: dapA (G8O30_05160, A0A7S8CAG5)
  L-aspartate 4-semialdehyde + pyruvate = (2S,4S)-4-hydroxy-2,3,4,5-tetrahydrodipicolinate + H2O + H(+) [RHEA:34171]

Sub-pathway: LL-2,6-diaminopimelate from (S)-tetrahydrodipicolinate (acetylase route)
Step 1 of 3: tetrahydrodipicolinate N-acetyltransferase (EC 2.3.1.89). Genes: dapD (G8O30_04010, A0A7S8CA16)
  (S)-2,3,4,5-tetrahydrodipicolinate + acetyl-CoA + H2O = L-2-acetamido-6-oxoheptanedioate + CoA [RHEA:13085]
Step 3 of 3: N-acetyldiaminopimelate deacetylase (EC 3.5.1.47). Genes: G8O30_04015 (A0A7S8CA23)
  N-acetyl-(2S,6S)-2,6-diaminopimelate + H2O = (2S,6S)-2,6-diaminopimelate + acetate [RHEA:20405]

Sub-pathway: DL-2,6-diaminopimelate from LL-2,6-diaminopimelate
Step 1 of 1: diaminopimelate epimerase (EC 5.1.1.7). Genes: dapF (G8O30_06180, A0A7S8CE96)
  (2S,6S)-2,6-diaminopimelate = meso-2,6-diaminopimelate [RHEA:15393]

Sub-pathway: L-lysine from DL-2,6-diaminopimelate
Step 1 of 1: diaminopimelate decarboxylase (EC 4.1.1.20). Genes: lysA (G8O30_07125, A0A7S8CB55)
  meso-2,6-diaminopimelate + H(+) = L-lysine + CO2 [RHEA:15101]
